Peptidoglycan recycling in Deinococcus koreensis

Class: Cell wall biogenesis. Proteins placed by automatic annotation (unreviewed entries).

Member: anhydro-N-acetylmuramic acid kinase (EC 2.7.1.170). Genes: anmK (CVO96_17570, A0A2K3UT97)
  1,6-anhydro-N-acetyl-beta-muramate + ATP + H2O = N-acetyl-D-muramate 6-phosphate + ADP + H(+) [RHEA:24952]
